Organism: Dehalococcoides mccartyi 195. Proteins placed by automatic annotation (unreviewed entries).

Sub-pathway: FAD from FMN
Step 1 of 1: FAD synthase (EC 2.7.7.2); riboflavin kinase (EC 2.7.1.26). Genes: ribF (DET0602, Q3Z8V5)
  FMN + ATP + H(+) = FAD + diphosphate [RHEA:17237]
  riboflavin + ATP = FMN + ADP + H(+) [RHEA:14357]

Pathway: FAD biosynthesis (cofactor biosynthesis) in Dehalococcoides mccartyi 195.
